Pathway: Pinene, camphor and geraniol degradation - Aeromonas oralensis
KEGG pathway aoj00907
Organism: Aeromonas oralensis (Prokaryotes > Bacteria > other Gammaproteobacteria > Aeromonas)
The steps and any description are KEGG's general ones. This genome's genes are matched to them by orthology.
Only part of this genome's gene assignments is listed here.
Class: Metabolism > Metabolism of terpenoids and polyketides

[Reactions]
* 7-Methyl-3-oxo-6-octenoyl-CoA => 5-Methylhex-4-enoyl-CoA. 7-Methyl-3-oxo-6-octenoyl-CoA + CoA <=> 5-Methylhex-4-enoyl-CoA + Acetyl-CoA (R08091, EC 2.3.1.16). Catalysed by acetyl-CoA acyltransferase: fadI (ACPDZI_10485), fadA (ACPDZI_23170).
* (2E)-5-Methylhexa-2,4-dienoyl-CoA => 3-Hydroxy-5-methylhex-4-enoyl-CoA. (2E)-5-Methylhexa-2,4-dienoyl-CoA + H2O <=> 3-Hydroxy-5-methylhex-4-enoyl-CoA (R08093, EC 4.2.1.17). Catalysed by 3-hydroxyacyl-CoA dehydrogenase / enoyl-CoA hydratase / 3-hydroxybutyryl-CoA epimerase: fadJ (ACPDZI_10490); 3-hydroxyacyl-CoA dehydrogenase / enoyl-CoA hydratase / 3-hydroxybutyryl-CoA epimerase / enoyl-CoA isomerase: fadB (ACPDZI_23175).
* 3-Hydroxy-5-methylhex-4-enoyl-CoA => 5-Methyl-3-oxo-4-hexenoyl-CoA. 3-Hydroxy-5-methylhex-4-enoyl-CoA + NAD+ <=> 5-Methyl-3-oxo-4-hexenoyl-CoA + NADH + H+ (R08094, EC 1.1.1.35). Catalysed by 3-hydroxyacyl-CoA dehydrogenase / enoyl-CoA hydratase / 3-hydroxybutyryl-CoA epimerase: fadJ; 3-hydroxyacyl-CoA dehydrogenase / enoyl-CoA hydratase / 3-hydroxybutyryl-CoA epimerase / enoyl-CoA isomerase: fadB.
* 5-Methyl-3-oxo-4-hexenoyl-CoA => 3-Methylcrotonyl-CoA. 5-Methyl-3-oxo-4-hexenoyl-CoA + CoA <=> 3-Methylcrotonyl-CoA + Acetyl-CoA (R08095, EC 2.3.1.16). Catalysed by acetyl-CoA acyltransferase: fadI, fadA.
* cis-2-Methyl-5-isopropylhexa-2,5-dienoyl-CoA => 3-Hydroxy-2,6-dimethyl-5-methylene-heptanoyl-CoA. cis-2-Methyl-5-isopropylhexa-2,5-dienoyl-CoA + H2O <=> 3-Hydroxy-2,6-dimethyl-5-methylene-heptanoyl-CoA (R06411, EC 4.2.1.17). Catalysed by 3-hydroxyacyl-CoA dehydrogenase / enoyl-CoA hydratase / 3-hydroxybutyryl-CoA epimerase: fadJ; 3-hydroxyacyl-CoA dehydrogenase / enoyl-CoA hydratase / 3-hydroxybutyryl-CoA epimerase / enoyl-CoA isomerase: fadB.
* trans-2-Methyl-5-isopropylhexa-2,5-dienoyl-CoA => 3-Hydroxy-2,6-dimethyl-5-methylene-heptanoyl-CoA. trans-2-Methyl-5-isopropylhexa-2,5-dienoyl-CoA + H2O <=> 3-Hydroxy-2,6-dimethyl-5-methylene-heptanoyl-CoA (R06412, EC 4.2.1.17). Catalysed by 3-hydroxyacyl-CoA dehydrogenase / enoyl-CoA hydratase / 3-hydroxybutyryl-CoA epimerase: fadJ; 3-hydroxyacyl-CoA dehydrogenase / enoyl-CoA hydratase / 3-hydroxybutyryl-CoA epimerase / enoyl-CoA isomerase: fadB.
